Bacterial secretion system - Thermobaculum terrenum
KEGG pathway ttr03070
Organism: Thermobaculum terrenum (Prokaryotes > Bacteria > Chloroflexota > Thermobaculum)
The steps and any description are KEGG's general ones. This genome's genes are matched to them by orthology.
Class: Environmental Information Processing > Membrane transport

Gram-negative bacteria secrete a wide range of proteins whose functions include biogenesis of organelles, such as pilli and flagella, nutrient acquisition, virulence, and efflux of drugs and other toxins. Six distinct secretion systems have been shown to mediate protein export through the inner and outer membranes of Gram-negative bacteria. These pathways are highly conserved throughout the Gram-negative bacterial species. In Gram-positive bacteria, secreted proteins are commonly translocated across the single membrane by the Sec pathway or the two-arginine (Tat) pathway.

## Genes
* Tter_0079: protein-export membrane protein SecD [K03072]
* Tter_0080: protein-export membrane protein SecF [K03074]
* Tter_1825: preprotein translocase, SecE subunit [K03073]
* Tter_0916: preprotein translocase, SecG subunit [K03075]
* Tter_0735: preprotein translocase, SecY subunit [K03076]
* Tter_1422: 60 kDa inner membrane insertion protein [K03217]
* Tter_0811: preprotein translocase, SecA subunit [K03070; EC 7.4.2.8]
* Tter_0776: signal recognition particle-docking protein FtsY [K03110]
* Tter_0777: signal recognition particle protein [K03106; EC 3.6.5.4]
* Tter_0917: twin-arginine translocation protein, TatA/E family subunit [K03116]
* Tter_2333: twin-arginine translocation protein, TatA/E family subunit [K03116]
* Tter_2334: twin-arginine translocation protein, TatA/E family subunit [K03116]
* Tter_0666: sec-independent translocation protein mttA/Hcf106 [K03117]
* Tter_1640: Sec-independent protein translocase, TatC subunit [K03118]
